Pathway: Tetracycline biosynthesis - Streptomyces rectiverticillatus
KEGG pathway srk00253
Organism: Streptomyces rectiverticillatus (Prokaryotes > Bacteria > Actinomycetota > Streptomyces)
The steps and any description are KEGG's general ones. This genome's genes are matched to them by orthology.
Class: Metabolism > Metabolism of terpenoids and polyketides

[Reactions]
* Malonyl-CoA + Malonamoyl-[acyl-carrier protein] => 18-Carbamoyl-3,5,7,9,11,13,15,17-octaoxooctadecanoyl-[acp]. Malonamoyl-[acyl-carrier protein] + 8 Malonyl-CoA <=> 18-Carbamoyl-3,5,7,9,11,13,15,17-octaoxooctadecanoyl-[acp] + 8 CO2 + 8 CoA (R11516, EC 2.3.1.260). Catalysed by minimal PKS ketosynthase (KS/KS alpha): FGW37_04255, FGW37_16265; minimal PKS chain-length factor (CLF/KS beta): FGW37_04260, FGW37_16270; minimal PKS acyl carrier protein: FGW37_04265, FGW37_16275.
* 18-Carbamoyl-3,5,7,9,11,13,15,17-octaoxooctadecanoyl-[acp] => C-9 Reduced nonaketamide. 18-Carbamoyl-3,5,7,9,11,13,15,17-octaoxooctadecanoyl-[acp] + NADPH + H+ <=> C-9 Reduced nonaketamide + NADP+ (R06642, EC 1.1.1.-). Catalysed by ketoreductase: FGW37_04270, FGW37_16250.

[Other genes on the map]
* FGW37_26495: flavin reductase family protein [K21297; EC 1.5.1.36]

[Modules complete in this genome]
* Type II polyketide backbone biosynthesis, acyl-CoA + malonyl-CoA => polyketide (M00778)
